Bostr.15697s0156 targets
Boechera stricta, PlantRegMap

Method: promoter motif matches that lie in conserved elements or pass the FunTFBS conservation filter

Targets with a functional binding site (FunTFBS) (37):
Bostr.25542s0003, Bostr.11793s0004, Bostr.7867s0270, Bostr.0556s0611, Bostr.24513s0101, Bostr.19424s0748, Bostr.20903s0109, Bostr.26675s0384, Bostr.7867s0627, Bostr.29827s0058, Bostr.0556s0197, Bostr.0568s0035, Bostr.1460s0029, Bostr.2570s0258, Bostr.5022s0153, Bostr.7867s1519, Bostr.7128s0407, Bostr.26527s0430, Bostr.3148s0201, Bostr.13671s0027, Bostr.3640s0040, Bostr.0568s0045, Bostr.7867s1146, Bostr.13158s0149, Bostr.26959s0404,
Bostr.19424s0851, Bostr.30057s0024, Bostr.24399s0014, Bostr.7128s0562, Bostr.12659s0288, Bostr.28625s0320, Bostr.28625s0297, Bostr.3640s0088, Bostr.12659s0127, Bostr.7200s0143, Bostr.3877s0059, Bostr.25219s0276

Targets with a motif in a conserved element (801):
Bostr.0124s0013, Bostr.0124s0014, Bostr.0124s0038, Bostr.0124s0066, Bostr.0124s0138, Bostr.0124s0172, Bostr.0124s0181, Bostr.0556s0004, Bostr.0556s0008, Bostr.0556s0066, Bostr.0556s0067, Bostr.0556s0087, Bostr.0556s0094, Bostr.0556s0098, Bostr.0556s0114, Bostr.0556s0115, Bostr.0556s0123, Bostr.0556s0182, Bostr.0556s0235, Bostr.0556s0320, Bostr.0556s0328, Bostr.0556s0331, Bostr.0556s0414, Bostr.0556s0415, Bostr.0556s0492,
Bostr.0556s0526, Bostr.0556s0585, Bostr.0556s0668, Bostr.0568s0015, Bostr.0568s0024, Bostr.0568s0068, Bostr.0568s0112, Bostr.0568s0139, Bostr.0568s0144, Bostr.0568s0146, Bostr.0568s0149, Bostr.0568s0162, Bostr.0568s0168, Bostr.0568s0254, Bostr.0568s0267, Bostr.0568s0270, Bostr.0568s0320, Bostr.0568s0338, Bostr.0568s0372, Bostr.0568s0373, Bostr.0568s0383, Bostr.0568s0416, Bostr.0568s0417, Bostr.0568s0475, Bostr.0568s0490,
Bostr.0568s0526, Bostr.0568s0541, Bostr.0597s0009, Bostr.0597s0010, Bostr.0597s0041, Bostr.0597s0090, Bostr.0597s0098, Bostr.0597s0103, Bostr.0597s0114, Bostr.0597s0122, Bostr.0597s0133, Bostr.0597s0175, Bostr.0597s0176, Bostr.0697s0021, Bostr.0697s0058, Bostr.0697s0105, Bostr.0697s0152, Bostr.0697s0153, Bostr.0899s0003, Bostr.10040s0028, Bostr.10040s0029, Bostr.10040s0100, Bostr.10040s0101, Bostr.10040s0196, Bostr.10040s0241,
Bostr.10199s0077, Bostr.10199s0118, Bostr.10199s0140, Bostr.10273s0097, Bostr.10273s0144, Bostr.10273s0163, Bostr.10273s0168, Bostr.10273s0216, Bostr.10273s0218, Bostr.10273s0284, Bostr.10273s0333, Bostr.10273s0360, Bostr.10273s0419, Bostr.10273s0431, Bostr.10273s0443, Bostr.10273s0462, Bostr.10273s0479, Bostr.1040s0058, Bostr.10689s0008, Bostr.10689s0042, Bostr.10689s0064, Bostr.10689s0120, Bostr.10689s0124, Bostr.10689s0130, Bostr.11568s0020,
Bostr.11793s0021, Bostr.11793s0043, Bostr.12302s0083, Bostr.12302s0141, Bostr.12659s0002, Bostr.12659s0009, Bostr.12659s0010, Bostr.12659s0029, Bostr.12659s0120, Bostr.12659s0133, Bostr.12659s0212, Bostr.12659s0284, Bostr.12659s0290, Bostr.12659s0295, Bostr.12659s0421, Bostr.12659s0422, Bostr.12722s0030, Bostr.12722s0036, Bostr.12863s0002, Bostr.13083s0047, Bostr.13083s0066, Bostr.13083s0068, Bostr.13129s0055, Bostr.13129s0062, Bostr.13129s0117,
Bostr.13129s0155, Bostr.13129s0162, Bostr.13129s0163, Bostr.13129s0172, Bostr.13129s0173, Bostr.13129s0255, Bostr.13129s0274, Bostr.13129s0339, Bostr.13129s0340, Bostr.13129s0343, Bostr.13129s0353, Bostr.13129s0362, Bostr.13129s0363, Bostr.13129s0452, Bostr.13129s0483, Bostr.13129s0490, Bostr.13158s0022, Bostr.13158s0116, Bostr.13158s0140, Bostr.13158s0263, Bostr.13158s0272, Bostr.13158s0353, Bostr.13158s0354, Bostr.13175s0021, Bostr.13175s0031,
Bostr.13175s0055, Bostr.13175s0101, Bostr.13208s0005, Bostr.13208s0032, Bostr.13208s0033, Bostr.13208s0034, Bostr.13218s0001, Bostr.13404s0004, Bostr.13671s0048, Bostr.13671s0078, Bostr.13671s0174, Bostr.13671s0257, Bostr.13671s0258, Bostr.13671s0298, Bostr.13671s0306, Bostr.13671s0352, Bostr.13671s0387, Bostr.13671s0458, Bostr.13671s0465, Bostr.13671s0484, Bostr.14419s0061, Bostr.14419s0062, Bostr.1460s0021, Bostr.1460s0031, Bostr.1460s0072,
Bostr.1460s0110, Bostr.1460s0134, Bostr.1460s0135, Bostr.1460s0156, Bostr.1460s0188, Bostr.1460s0189, Bostr.1460s0194, Bostr.1460s0201, Bostr.15654s0004, Bostr.15697s0051, Bostr.15697s0072, Bostr.15697s0085, Bostr.15697s0088, Bostr.15697s0157, Bostr.15697s0160, Bostr.15697s0162, Bostr.15697s0196, Bostr.15697s0229, Bostr.15697s0382, Bostr.15697s0423, Bostr.15697s0424, Bostr.15697s0450, Bostr.15697s0451, Bostr.15697s0455, Bostr.15774s0039,
Bostr.15774s0069, Bostr.15774s0102, Bostr.15774s0203, Bostr.15774s0223, Bostr.15774s0225, Bostr.15774s0239, Bostr.1601s0004, Bostr.16335s0049, Bostr.16335s0073, Bostr.16335s0074, Bostr.17016s0004, Bostr.17584s0010, Bostr.18351s0012, Bostr.18351s0027, Bostr.18351s0061, Bostr.18351s0073, Bostr.18351s0223, Bostr.18351s0255, Bostr.18351s0402, Bostr.18351s0421, Bostr.18351s0429, Bostr.18351s0430, Bostr.18473s0012, Bostr.18473s0032, Bostr.18473s0046,
Bostr.18473s0051, Bostr.18473s0066, Bostr.18473s0075, Bostr.18473s0089, Bostr.18473s0090, Bostr.18473s0093, Bostr.18473s0101, Bostr.18473s0151, Bostr.18473s0168, Bostr.18473s0194, Bostr.18473s0234, Bostr.18473s0271, Bostr.18473s0319, Bostr.18473s0334, Bostr.18473s0341, Bostr.18473s0348, Bostr.18473s0362, Bostr.19046s0016, Bostr.19046s0026, Bostr.19046s0078, Bostr.19046s0081, Bostr.19424s0105, Bostr.19424s0120, Bostr.19424s0174, Bostr.19424s0183,
Bostr.19424s0196, Bostr.19424s0200, Bostr.19424s0210, Bostr.19424s0316, Bostr.19424s0359, Bostr.19424s0360, Bostr.19424s0361, Bostr.19424s0389, Bostr.19424s0424, Bostr.19424s0427, Bostr.19424s0450, Bostr.19424s0493, Bostr.19424s0526, Bostr.19424s0534, Bostr.19424s0660, Bostr.19424s0693, Bostr.19424s0697, Bostr.19424s0705, Bostr.19424s0711, Bostr.19424s0725, Bostr.19424s0740, Bostr.19424s0788, Bostr.19424s0789, Bostr.19424s0793, Bostr.19424s0796,
Bostr.19424s0808, Bostr.19424s0821, Bostr.19424s0829, Bostr.19424s0842, Bostr.19424s0848, Bostr.19424s0903, Bostr.19424s0934, Bostr.19424s0957, Bostr.19424s0969, Bostr.19424s0990, Bostr.19424s0991, Bostr.19424s1124, Bostr.19427s0008, Bostr.20055s0063, Bostr.20055s0075, Bostr.20055s0076, Bostr.20129s0044, Bostr.20129s0052, Bostr.20129s0053, Bostr.20129s0090, Bostr.20129s0119, Bostr.20129s0120, Bostr.20129s0160, Bostr.20129s0172, Bostr.20129s0191,
Bostr.20129s0292, Bostr.20129s0304, Bostr.20129s0390, Bostr.20129s0446, Bostr.20129s0458, Bostr.20129s0495, Bostr.20129s0529, Bostr.20129s0533, Bostr.20129s0535, Bostr.20129s0536, Bostr.20129s0538, Bostr.20129s0541, Bostr.2021s0109, Bostr.2021s0123, Bostr.20505s0042, Bostr.20505s0070, Bostr.20505s0075, Bostr.20505s0086, Bostr.20505s0096, Bostr.20505s0178, Bostr.20505s0181, Bostr.20903s0009, Bostr.20903s0010, Bostr.20903s0053, Bostr.20903s0062,
Bostr.20903s0065, Bostr.20903s0106, Bostr.20903s0141, Bostr.20903s0174, Bostr.20910s0012, Bostr.2128s0040, Bostr.2128s0056, Bostr.2128s0084, Bostr.2128s0154, Bostr.2128s0166, Bostr.21942s0016, Bostr.2199s0002, Bostr.2199s0015, Bostr.2199s0018, Bostr.22157s0057, Bostr.22157s0150, Bostr.22252s0077, Bostr.22252s0080, Bostr.22252s0094, Bostr.22252s0095, Bostr.22252s0107, Bostr.22252s0108, Bostr.22252s0112, Bostr.22252s0127, Bostr.22252s0144,
Bostr.22252s0164, Bostr.22252s0189, Bostr.22252s0264, Bostr.22252s0265, Bostr.22252s0273, Bostr.22252s0274, Bostr.22252s0278, Bostr.22252s0279, Bostr.22252s0295, Bostr.22252s0310, Bostr.22252s0322, Bostr.22252s0373, Bostr.23794s0018, Bostr.23794s0054, Bostr.23794s0064, Bostr.23794s0087, Bostr.23794s0162, Bostr.23794s0202, Bostr.23794s0203, Bostr.23794s0251, Bostr.23794s0262, Bostr.23794s0266, Bostr.23794s0351, Bostr.23794s0352, Bostr.23794s0353,
Bostr.23794s0357, Bostr.23794s0372, Bostr.23794s0422, Bostr.23794s0474, Bostr.23794s0525, Bostr.23794s0528, Bostr.23794s0531, Bostr.23794s0557, Bostr.23794s0568, Bostr.23794s0597, Bostr.23794s0598, Bostr.23794s0607, Bostr.23794s0608, Bostr.23794s0613, Bostr.23794s0649, Bostr.23794s0708, Bostr.23794s0744, Bostr.24399s0001, Bostr.24399s0036, Bostr.24513s0112, Bostr.24513s0128, Bostr.24513s0224, Bostr.25219s0003, Bostr.25219s0094, Bostr.25219s0117,
Bostr.25219s0128, Bostr.25219s0258, Bostr.25219s0262, Bostr.25219s0273, Bostr.25219s0299, Bostr.25219s0309, Bostr.25219s0336, Bostr.25219s0337, Bostr.25219s0341, Bostr.25219s0344, Bostr.25219s0383, Bostr.25219s0393, Bostr.25219s0555, Bostr.25460s0003, Bostr.25463s0112, Bostr.25463s0156, Bostr.25463s0193, Bostr.25463s0247, Bostr.25463s0354, Bostr.25463s0394, Bostr.25494s0034, Bostr.25494s0035, Bostr.25542s0018, Bostr.25542s0123, Bostr.25542s0160,
Bostr.25542s0177, Bostr.25542s0230, Bostr.2570s0005, Bostr.2570s0053, Bostr.2570s0055, Bostr.2570s0067, Bostr.2570s0095, Bostr.2570s0123, Bostr.2570s0147, Bostr.2570s0160, Bostr.2570s0161, Bostr.2570s0220, Bostr.2570s0241, Bostr.2570s0244, Bostr.2570s0249, Bostr.25993s0004, Bostr.25993s0030, Bostr.25993s0036, Bostr.25993s0053, Bostr.25993s0060, Bostr.25993s0075, Bostr.25993s0077, Bostr.25993s0159, Bostr.25993s0174, Bostr.25993s0223,
Bostr.25993s0224, Bostr.25993s0243, Bostr.25993s0248, Bostr.25993s0272, Bostr.25993s0274, Bostr.25993s0289, Bostr.25993s0293, Bostr.25993s0321, Bostr.25993s0366, Bostr.25993s0367, Bostr.25993s0443, Bostr.25993s0444, Bostr.25993s0506, Bostr.25993s0510, Bostr.25993s0570, Bostr.2618s0027, Bostr.2618s0031, Bostr.26326s0073, Bostr.26326s0093, Bostr.26326s0094, Bostr.26326s0104, Bostr.26527s0040, Bostr.26527s0041, Bostr.26527s0050, Bostr.26527s0081,
Bostr.26527s0085, Bostr.26527s0086, Bostr.26527s0131, Bostr.26527s0205, Bostr.26527s0277, Bostr.26527s0307, Bostr.26527s0336, Bostr.26527s0353, Bostr.26527s0358, Bostr.26527s0391, Bostr.26527s0400, Bostr.26613s0009, Bostr.26675s0004, Bostr.26675s0037, Bostr.26675s0059, Bostr.26675s0060, Bostr.26675s0122, Bostr.26675s0124, Bostr.26675s0134, Bostr.26675s0183, Bostr.26675s0193, Bostr.26675s0217, Bostr.26675s0263, Bostr.26675s0313, Bostr.26675s0346,
Bostr.26675s0405, Bostr.26675s0436, Bostr.26675s0437, Bostr.26833s0088, Bostr.26833s0153, Bostr.26833s0180, Bostr.26833s0243, Bostr.26833s0247, Bostr.26833s0269, Bostr.26833s0292, Bostr.26833s0304, Bostr.26833s0323, Bostr.26833s0338, Bostr.26833s0406, Bostr.26833s0447, Bostr.26833s0526, Bostr.26833s0527, Bostr.26833s0528, Bostr.26833s0570, Bostr.26833s0587, Bostr.26833s0609, Bostr.26833s0650, Bostr.26833s0697, Bostr.26833s0712, Bostr.26833s0736,
Bostr.26833s0833, Bostr.26833s0858, Bostr.26833s0938, Bostr.26959s0005, Bostr.26959s0153, Bostr.26959s0173, Bostr.26959s0186, Bostr.26959s0231, Bostr.26959s0267, Bostr.26959s0405, Bostr.26959s0417, Bostr.26959s0435, Bostr.27895s0038, Bostr.27895s0051, Bostr.27895s0129, Bostr.27895s0172, Bostr.27991s0063, Bostr.27991s0078, Bostr.27991s0216, Bostr.28243s0005, Bostr.28243s0025, Bostr.28243s0060, Bostr.28625s0006, Bostr.28625s0027, Bostr.28625s0028,
Bostr.28625s0032, Bostr.28625s0149, Bostr.28625s0178, Bostr.28625s0179, Bostr.28625s0190, Bostr.28625s0204, Bostr.28625s0292, Bostr.28625s0293, Bostr.28625s0295, Bostr.2902s0007, Bostr.2902s0034, Bostr.2902s0084, Bostr.2902s0118, Bostr.2902s0126, Bostr.2902s0156, Bostr.2902s0162, Bostr.2902s0165, Bostr.2902s0356, Bostr.2902s0364, Bostr.2902s0366, Bostr.2902s0367, Bostr.2902s0372, Bostr.29044s0040, Bostr.29044s0055, Bostr.29044s0089,
Bostr.29223s0040, Bostr.29223s0046, Bostr.29223s0050, Bostr.29223s0082, Bostr.29223s0112, Bostr.29223s0127, Bostr.29223s0136, Bostr.29223s0145, Bostr.29246s0042, Bostr.29344s0001, Bostr.29344s0006, Bostr.29344s0018, Bostr.29827s0034, Bostr.29827s0082, Bostr.29827s0122, Bostr.29827s0150, Bostr.29827s0159, Bostr.29827s0198, Bostr.29827s0221, Bostr.2983s0110, Bostr.2983s0129, Bostr.2983s0130, Bostr.2983s0144, Bostr.2983s0150, Bostr.2983s0205,
Bostr.30057s0063, Bostr.30275s0115, Bostr.30275s0134, Bostr.30275s0162, Bostr.30275s0185, Bostr.30275s0239, Bostr.30275s0240, Bostr.30275s0262, Bostr.30275s0406, Bostr.30275s0416, Bostr.30275s0475, Bostr.30275s0476, Bostr.3148s0011, Bostr.3148s0037, Bostr.3148s0124, Bostr.3148s0142, Bostr.3148s0258, Bostr.3288s0052, Bostr.3288s0053, Bostr.3288s0073, Bostr.3288s0082, Bostr.3288s0168, Bostr.3288s0169, Bostr.3288s0213, Bostr.3288s0214,
Bostr.3359s0030, Bostr.3359s0041, Bostr.3359s0042, Bostr.3359s0106, Bostr.3359s0134, Bostr.3359s0164, Bostr.3359s0165, Bostr.3640s0003, Bostr.3640s0004, Bostr.3640s0005, Bostr.3640s0006, Bostr.3640s0014, Bostr.3640s0029, Bostr.3640s0050, Bostr.3640s0113, Bostr.3640s0166, Bostr.3640s0167, Bostr.3877s0058, Bostr.3877s0063, Bostr.4824s0041, Bostr.4824s0045, Bostr.4824s0053, Bostr.4824s0062, Bostr.4824s0065, Bostr.4824s0066,
Bostr.4824s0069, Bostr.4824s0071, Bostr.4825s0015, Bostr.4825s0017, Bostr.5022s0010, Bostr.5022s0040, Bostr.5022s0058, Bostr.5022s0107, Bostr.5022s0108, Bostr.5325s0009, Bostr.5325s0111, Bostr.5325s0140, Bostr.5763s0013, Bostr.5763s0014, Bostr.5763s0055, Bostr.6251s0013, Bostr.6251s0051, Bostr.6251s0057, Bostr.6251s0103, Bostr.6251s0164, Bostr.6758s0002, Bostr.6758s0024, Bostr.6758s0047, Bostr.6758s0054, Bostr.6758s0075,
Bostr.6758s0084, Bostr.6864s0036, Bostr.6864s0045, Bostr.6864s0128, Bostr.6864s0138, Bostr.6864s0161, Bostr.6864s0169, Bostr.6864s0184, Bostr.6864s0233, Bostr.6864s0267, Bostr.7128s0021, Bostr.7128s0024, Bostr.7128s0025, Bostr.7128s0034, Bostr.7128s0061, Bostr.7128s0066, Bostr.7128s0130, Bostr.7128s0138, Bostr.7128s0153, Bostr.7128s0164, Bostr.7128s0217, Bostr.7128s0251, Bostr.7128s0252, Bostr.7128s0258, Bostr.7128s0270,
Bostr.7128s0277, Bostr.7128s0278, Bostr.7128s0287, Bostr.7128s0363, Bostr.7128s0393, Bostr.7128s0398, Bostr.7128s0457, Bostr.7128s0461, Bostr.7128s0472, Bostr.7128s0477, Bostr.7128s0552, Bostr.7128s0576, Bostr.7128s0590, Bostr.7128s0606, Bostr.7128s0607, Bostr.7128s0691, Bostr.7200s0024, Bostr.7200s0061, Bostr.7200s0066, Bostr.7305s0031, Bostr.7305s0083, Bostr.7365s0046, Bostr.7365s0055, Bostr.7365s0057, Bostr.7365s0062,
Bostr.7365s0070, Bostr.7867s0006, Bostr.7867s0138, Bostr.7867s0160, Bostr.7867s0212, Bostr.7867s0232, Bostr.7867s0253, Bostr.7867s0418, Bostr.7867s0447, Bostr.7867s0470, Bostr.7867s0475, Bostr.7867s0491, Bostr.7867s0513, Bostr.7867s0532, Bostr.7867s0575, Bostr.7867s0580, Bostr.7867s0608, Bostr.7867s0631, Bostr.7867s0653, Bostr.7867s0656, Bostr.7867s0657, Bostr.7867s0680, Bostr.7867s0790, Bostr.7867s0828, Bostr.7867s0830,
Bostr.7867s0831, Bostr.7867s0834, Bostr.7867s0900, Bostr.7867s0973, Bostr.7867s0974, Bostr.7867s0975, Bostr.7867s0976, Bostr.7867s0990, Bostr.7867s1034, Bostr.7867s1036, Bostr.7867s1067, Bostr.7867s1139, Bostr.7867s1209, Bostr.7867s1251, Bostr.7867s1259, Bostr.7867s1261, Bostr.7867s1272, Bostr.7867s1299, Bostr.7867s1330, Bostr.7867s1393, Bostr.7867s1398, Bostr.7867s1403, Bostr.7867s1406, Bostr.7867s1423, Bostr.7867s1509,
Bostr.7867s1532, Bostr.7867s1556, Bostr.7867s1597, Bostr.7903s0001, Bostr.7903s0005, Bostr.7903s0030, Bostr.7903s0062, Bostr.7903s0063, Bostr.7903s0069, Bostr.7903s0070, Bostr.7903s0072, Bostr.7903s0094, Bostr.7903s0131, Bostr.7903s0136, Bostr.7903s0144, Bostr.7921s0001, Bostr.8705s0001, Bostr.8819s0058, Bostr.8819s0069, Bostr.8819s0172, Bostr.9017s0012, Bostr.9345s0008, Bostr.9345s0019, Bostr.9345s0043, Bostr.9345s0057,
Bostr.9345s0064
